L-proline biosynthesis in Bartonella kosoyi

Class: Amino-acid biosynthesis. Proteins placed by automatic annotation (unreviewed entries).

Sub-pathway: L-glutamate 5-semialdehyde from L-glutamate
Step 1 of 2: glutamate 5-kinase (EC 2.7.2.11). Genes: proB (D1093_02130, A0A5B9CVJ5)
  L-glutamate + ATP = L-glutamyl 5-phosphate + ADP [RHEA:14877]
Step 2 of 2: glutamate-5-semialdehyde dehydrogenase (EC 1.2.1.41). Genes: proA (D1093_02135, A0A5B9CW94)
  L-glutamate 5-semialdehyde + phosphate + NADP(+) = L-glutamyl 5-phosphate + NADPH + H(+) [RHEA:19541]
